A KEGG organism pathway
Organism: Corynebacterium bovis (Prokaryotes > Bacteria > Actinomycetota > Corynebacterium)
Derived from the reference map by orthology, which does not show that the pathway is active here.
Only part of this genome's gene assignments is listed here.

Reactions
  2-(1,2-Epoxy-1,2-dihydrophenyl)acetyl-CoA <=> 2-Oxepin-2(3H)-ylideneacetyl-CoA (R09837, EC 5.3.3.18). Catalysed by 2-(1,2-epoxy-1,2-dihydrophenyl)acetyl-CoA isomerase: paaG (CBOVI_03510).
  3-Oxo-5,6-dehydrosuberyl-CoA => 5-Carboxy-2-pentenoyl-CoA. 3-Oxo-5,6-dehydrosuberyl-CoA + CoA <=> 5-Carboxy-2-pentenoyl-CoA + Acetyl-CoA (R09839, EC 2.3.1.223). Catalysed by 2-(1,2-epoxy-1,2-dihydrophenyl)acetyl-CoA isomerase: paaG.
  5-Carboxy-2-pentenoyl-CoA => (3S)-3-Hydroxyadipyl-CoA. 5-Carboxy-2-pentenoyl-CoA + H2O <=> (3S)-3-Hydroxyadipyl-CoA (R06942, EC 4.2.1.17). Catalysed by enoyl-CoA hydratase: echA8 (CBOVI_08400).
  (3S)-3-Hydroxyadipyl-CoA => 3-Oxoadipyl-CoA. (3S)-3-Hydroxyadipyl-CoA + NAD+ <=> 3-Oxoadipyl-CoA + NADH + H+ (R06941, EC 1.1.1.157). Catalysed by 3-hydroxybutyryl-CoA dehydrogenase: mmgB (CBOVI_00360), fadB2 (CBOVI_07310).
  Phenylpyruvate <=> L-Phenylalanine. L-Phenylalanine + 2-Oxoglutarate <=> Phenylpyruvate + L-Glutamate (R00694, EC 2.6.1.9). Catalysed by histidinol-phosphate aminotransferase: pat (CBOVI_00945), hisC (CBOVI_06460).

Name of this pathway: Phenylalanine metabolism - Corynebacterium bovis
KEGG pathway cbov00360
Class: Metabolism > Amino acid metabolism
